CMP-3-deoxy-D-manno-octulosonate biosynthesis in Tatumella morbirosei

Class: Nucleotide-sugar biosynthesis. Proteins placed by automatic annotation (unreviewed entries).

Sub-pathway: CMP-3-deoxy-D-manno-octulosonate from 3-deoxy-D-manno-octulosonate and CTP
Step 1 of 1: 3-deoxy-manno-octulosonate cytidylyltransferase (EC 2.7.7.38). Genes: kdsB (HA49_09900, A0A095VFZ8)
  3-deoxy-alpha-D-manno-oct-2-ulosonate + CTP = CMP-3-deoxy-beta-D-manno-octulosonate + diphosphate [RHEA:23448]
